Organism: Cognaticolwellia beringensis NB097-1, genome GCF_002076895.1 (Gammaproteobacteria); 6 of 37 orthologous groups of one pathway present.

- FlgN, Flagellar biosynthesis/type III secretory pathway chaperone FlgN (COG3418): B5D82_RS01460 (WP_081148643.1, 143 aa)
- MltE, Lytic murein transglycosylase or regulatory protein (may contain LysM/invasin domain), includes type III secretion system proteins IagB/IpgF/YsaH (COG0741): B5D82_RS08080 (WP_081150617.1, 639 aa), B5D82_RS18355 (WP_081153742.1, 550 aa)
- SctL, Flagellar biosynthesis/Type III secretion system stator protein FliH/YscL/OrgB/HrpE, SctL family (COG1317): B5D82_RS01615 (WP_081148689.1, 264 aa)
- SctN, Flagellar biosynthesis/Type III secretion system ATPase FliI/YscN/InvC/EscN, SctN family (COG1157): B5D82_RS01620 (WP_081148691.1, 454 aa)
- SctQ, Flagellar biosynthesis/Type III secretion system protein FliN/YscQ/SpaO/HrcQ, SctQ family (COG1886): B5D82_RS01645 (WP_081148701.1, 130 aa)
- YopM, Type III secretion system effector YopM, contains leucine-rich repeats (COG4886): B5D82_RS04695 (WP_081149611.1, 412 aa)
Not found in this genome: LcrH (COG6021), LcrQ (COG6030), SctA (COG6009), SctB (COG6010), SctD (COG6011), SctE (COG5613), SctF (COG6012), SctG (COG3126), SctI (COG6013), SctJ (COG4669), SctK (COG6014), SctO (COG6015), SctP (COG6016), SctR (COG4790), SctS (COG4794), SctT (COG4791), SctU (COG4792), SctV (COG4789), SctW (COG6017), SycN (COG6023), TyeA (COG6024), YlqH (COG2257), YopE (COG6025), YopH (COG5599), YopP (COG6026), YopR (COG6028), YopT (COG6029), YscB (COG6020), YscE (COG6019), YscG (COG6018), YscX (COG6022)

Pathway or system: Type III secretion system.
